# Chloroalkane and chloroalkene degradation - Candidatus Nitrososphaera evergladensis
KEGG pathway nev00625
Organism: Candidatus Nitrososphaera evergladensis (Prokaryotes > Archaea > Nitrososphaerota > Nitrososphaera)
Derived from the reference map by orthology, which does not show that the pathway is active here.
Class: Metabolism > Xenobiotics biodegradation and metabolism

Reactions:
* trans-3-Chloro-2-propene-1-ol => trans-3-Chloroallyl aldehyde. trans-3-Chloro-2-propene-1-ol + NAD+ <=> trans-3-Chloroallyl aldehyde + NADH + H+ (R05233, EC 1.1.1.1). Catalysed by alcohol dehydrogenase, propanol-preferring: NTE_03440, NTE_00762, NTE_01163, NTE_02969.
* cis-3-Chloro-2-propene-1-ol => cis-3-Chloroallyl aldehyde. cis-3-Chloro-2-propene-1-ol + NAD+ <=> cis-3-Chloroallyl aldehyde + NADH + H+ (R05234, EC 1.1.1.1). Catalysed by alcohol dehydrogenase, propanol-preferring: NTE_03440, NTE_00762, NTE_01163, NTE_02969.
